Pathway: Two-component system - Prevotella sp. oral taxon 299
KEGG pathway pro02020
Organism: Prevotella sp. oral taxon 299 (Prokaryotes > Bacteria > Bacteroidota > Prevotella)
Derived from the reference map by orthology, which does not show that the pathway is active here.
Class: Environmental Information Processing > Signal transduction

[Interactions and regulation (reference wiring, genes placed by orthology)]
- Orthophosphate is linked to HMPREF0669_00069 [phoR] (relation type not given).

[Genes]
- HMPREF0669_00069: hypothetical protein [K07636; EC 2.7.13.3]
- HMPREF0669_01077: hypothetical protein [K01077; EC 3.1.3.1]
- HMPREF0669_00815: hypothetical protein [K09474; EC 3.1.3.2]
- HMPREF0669_00527: hypothetical protein [K09474; EC 3.1.3.2]
- HMPREF0669_01315: protease Do [K04771; EC 3.4.21.107]
- HMPREF0669_00786: efflux transporter, RND family, MFP subunit [K07798]
- HMPREF0669_00784: CzcA family heavy metal efflux pump [K07787]
- HMPREF0669_02053: chromosomal replication initiator protein DnaA [K02313]
- HMPREF0669_00787: hypothetical protein [K08641; EC 3.4.13.22]
- HMPREF0669_00994: hypothetical protein [K19611]
- HMPREF0669_01770: hypothetical protein [K13532; EC 2.7.13.3]
- HMPREF0669_01409: hypothetical protein [K01915; EC 6.3.1.2]
- HMPREF0669_00611: RNA polymerase sigma-54 factor [K03092]
- HMPREF0669_00479: hypothetical protein [K00425; EC 7.1.1.7]
- HMPREF0669_00478: cytochrome d ubiquinol oxidase, subunit II [K00426; EC 7.1.1.7]
- HMPREF0669_01572: hypothetical protein [K01991]
- HMPREF0669_00370: hypothetical protein [K25307; EC 3.1.3.48]
- HMPREF0669_01907: capsular exopolysaccharide family protein [K16692; EC 2.7.10.3]
- HMPREF0669_00392: UDP-N-acetylglucosamine 2-epimerase [K01791; EC 5.1.3.14]
- HMPREF0669_00889: RNA polymerase sigma-70 factor, Bacteroides expansion family 1 [K23514]
- HMPREF0669_00746: RNA polymerase sigma-70 factor, Bacteroides expansion family 1 [K23514]
- HMPREF0669_01064: hypothetical protein [K07165]
- HMPREF0669_00856: hypothetical protein [K07165]
